Organism: Oceanobacillus limi. Proteins placed by automatic annotation (unreviewed entries).

Sub-pathway: phosphatidylglycerol from CDP-diacylglycerol
Step 1 of 2: CDP-diacylglycerol--glycerol-3-phosphate 1-phosphatidyltransferase (EC 2.7.8.5). Genes: SAMN05216389_102112 (A0A1H9Z6B9), SAMN05216389_11477 (A0A1I0F9K6)
  a CDP-1,2-diacyl-sn-glycerol + sn-glycerol 3-phosphate = a 1,2-diacyl-sn-glycero-3-phospho-(1'-sn-glycero-3'-phosphate) + CMP + H(+) [RHEA:12593]

Pathway: phosphatidylglycerol biosynthesis (phospholipid metabolism) in Oceanobacillus limi.
